Methane metabolism - Aristaeella lactis
KEGG pathway alac00680
Organism: Aristaeella lactis (Prokaryotes > Bacteria > Clostridia > Aristaeella)
Derived from the reference map by orthology, which does not show that the pathway is active here.
Only part of this genome's gene assignments is listed here.
Class: Metabolism > Energy metabolism

## Serine biosynthesis, glycerate-3P => serine (module M00020, partly present)
Step 1: 3-Phospho-D-glycerate => 3-Phosphonooxypyruvate. Reaction R01513.
Step 2: 3-Phosphonooxypyruvate => O-Phospho-L-serine. O-Phospho-L-serine + 2-Oxoglutarate <=> 3-Phosphonooxypyruvate + L-Glutamate (R04173, EC 2.6.1.52). Catalysed by phosphoserine aminotransferase: serC (JYE50_05875).
Step 3: O-Phospho-L-serine => L-Serine. O-Phospho-L-serine + H2O <=> L-Serine + Orthophosphate (R00582, EC 3.1.3.3). Catalysed by phosphoserine / homoserine phosphotransferase: thrH (JYE50_13600).

## Formaldehyde assimilation, ribulose monophosphate pathway (module M00345, partly present)
Step 1: D-Ribulose 5-phosphate + Formaldehyde => D-arabino-Hex-3-ulose 6-phosphate. Reaction R05338.
Step 2: D-arabino-Hex-3-ulose 6-phosphate => D-Fructose 6-phosphate. Reaction R05339.
Step 3: D-Fructose 6-phosphate => D-Fructose 1,6-bisphosphate. ATP + D-Fructose 6-phosphate <=> ADP + D-Fructose 1,6-bisphosphate (R00756, EC 2.7.1.11). Catalysed by 6-phosphofructokinase 1: JYE50_03160.
Step 4: D-Fructose 1,6-bisphosphate <=> D-Glyceraldehyde 3-phosphate. D-Fructose 1,6-bisphosphate <=> Glycerone phosphate + D-Glyceraldehyde 3-phosphate (R01068, EC 4.1.2.13). Catalysed by fructose-bisphosphate aldolase, class II: JYE50_00145, fba (JYE50_04890).

## Further reactions
* D-Glycerate => 2-Phospho-D-glycerate. D-Glycerate + ATP <=> 2-Phospho-D-glycerate + ADP (R08572, EC 2.7.1.165). Catalysed by glycerate 2-kinase: JYE50_08725.
* 2-Phospho-D-glycerate <=> Phosphoenolpyruvate. 2-Phospho-D-glycerate <=> Phosphoenolpyruvate + H2O (R00658, EC 4.2.1.11). Catalysed by enolase 1/2/3: eno (JYE50_09380).
* Acetate <=> Acetyl-CoA. ATP + Acetate + CoA <=> AMP + Diphosphate + Acetyl-CoA (R00235, EC 6.2.1.1). Catalysed by acetyl-CoA synthetase: JYE50_05750, JYE50_11260.
* 2-Phospho-D-glycerate <=> 3-Phospho-D-glycerate (R01518, EC 5.4.2.11). Catalysed by 2,3-bisphosphoglycerate-dependent phosphoglycerate mutase: gpmA (JYE50_09275).
